Dimethylallyl diphosphate biosynthesis in Gordonia neofelifaecis NRRL B-59395

Class: Isoprenoid biosynthesis. Proteins placed by automatic annotation (unreviewed entries).

Sub-pathway: dimethylallyl diphosphate from (2E)-4-hydroxy-3-methylbutenyl diphosphate
Step 1 of 1: 4-hydroxy-3-methylbut-2-enyl diphosphate reductase (EC 1.17.7.4). Genes: ispH (SCNU_02877, F1YFH4)
  isopentenyl diphosphate + 2 oxidized [2Fe-2S]-[ferredoxin] + H2O = (2E)-4-hydroxy-3-methylbut-2-enyl diphosphate + 2 reduced [2Fe-2S]-[ferredoxin] + 2 H(+) [RHEA:24488]
  dimethylallyl diphosphate + 2 oxidized [2Fe-2S]-[ferredoxin] + H2O = (2E)-4-hydroxy-3-methylbut-2-enyl diphosphate + 2 reduced [2Fe-2S]-[ferredoxin] + 2 H(+) [RHEA:24825]
